Cell cycle organisation > cell cycle control > cyclin-dependent regulation > cyclin-dependent protein kinase complex > catalytic component CDKA
Brassica oleracea, MapMan bin assignment (PLAZA 5.0)

Identifier: 13.1.1.2.1
Parent bin: Cell cycle organisation > cell cycle control > cyclin-dependent regulation > cyclin-dependent protein kinase complex

Genes assigned to this bin (3):
- BolC1t03084H
- BolC3t18872H
- BolC8t50004H
